D-ribose degradation in Burkholderia thailandensis E264

Class: Carbohydrate metabolism. Proteins placed by automatic annotation (unreviewed entries).

Member: deoxyribokinase (EC 2.7.1.229). Genes: rbsK (BTH_I2471, Q2SVQ7), deoK (BTH_II1554, Q2T500)
  2-deoxy-D-ribose + ATP = 2-deoxy-D-ribose 5-phosphate + ADP + H(+) [RHEA:30871]
